Phenazine biosynthesis - Thalassobaculum sp. OXR-137
KEGG pathway thar00405
Organism: Thalassobaculum sp. OXR-137 (Prokaryotes > Bacteria > Alphaproteobacteria > Thalassobaculum)
Genes are placed on KEGG's reference pathway by orthology. The organism may not use every step.
Class: Metabolism > Biosynthesis of other secondary metabolites

[Reactions]
  (5S,6S)-6-Amino-5-hydroxycyclohexa-1,3-diene-1-carboxylate <=> (1R,6S)-6-Amino-5-oxocyclohex-2-ene-1-carboxylate (R09707, EC 5.3.3.17). Catalysed by trans-2,3-dihydro-3-hydroxyanthranilate isomerase: T8K17_06100, T8K17_06105.
  5-Methylphenazine-1-carboxylate => Pyocyanine. 5-Methylphenazine-1-carboxylate + NADH + Oxygen <=> Pyocyanine + NAD+ + CO2 + H2O (R11346, EC 1.14.13.218). Catalysed by 5-methylphenazine-1-carboxylate 1-monooxygenase: T8K17_06075, T8K17_21600.
  Chorismate => Anthranilate. Chorismate + L-Glutamine <=> Anthranilate + Pyruvate + L-Glutamate (R00986, EC 4.1.3.27). Catalysed by anthranilate synthase component I: trpE (T8K17_18690); anthranilate synthase component II: T8K17_16650.
  Phenazine-1-carboxylate => 1-Hydroxyphenazine. Phenazine-1-carboxylate + NADH + Oxygen + H+ <=> 1-Hydroxyphenazine + NAD+ + CO2 + H2O (R11578, EC 1.14.13.218). Catalysed by 5-methylphenazine-1-carboxylate 1-monooxygenase: T8K17_06075, T8K17_21600.
